L-homocysteine biosynthesis in Gonapodya prolifera JEL478

Class: Amino-acid biosynthesis. Proteins placed by automatic annotation (unreviewed entries).

Sub-pathway: L-homocysteine from S-adenosyl-L-homocysteine
Step 1 of 1: adenosylhomocysteinase (EC 3.13.2.1). Genes: M427DRAFT_70014 (A0A139AF03)
  S-adenosyl-L-homocysteine + H2O = L-homocysteine + adenosine [RHEA:21708]
